Phosphatidylinositol signaling pathway in Scyliorhinus torazame

Class: Signal transduction. Proteins placed by automatic annotation (unreviewed entries).

Member. Genes: scyTo_0005632 (A0A401PAS2)
  1D-myo-inositol 1,3,4-trisphosphate + H2O = 1D-myo-inositol 1,3-bisphosphate + phosphate [RHEA:43392]
  1D-myo-inositol 3,4-bisphosphate + H2O = 1D-myo-inositol 3-phosphate + phosphate [RHEA:43388]
